Organism: Bremerella alba. Proteins placed by automatic annotation (unreviewed entries).

Sub-pathway: L-glutamate 5-semialdehyde from L-glutamate
Step 1 of 2: glutamate 5-kinase (EC 2.7.2.11). Genes: proB (HOV93_35030, A0A7V8V7D5)
  L-glutamate + ATP = L-glutamyl 5-phosphate + ADP [RHEA:14877]
Step 2 of 2: glutamate-5-semialdehyde dehydrogenase (EC 1.2.1.41). Genes: proA (HOV93_28540, A0A7V9A7Q4)
  L-glutamate 5-semialdehyde + phosphate + NADP(+) = L-glutamyl 5-phosphate + NADPH + H(+) [RHEA:19541]

Sub-pathway: L-proline from L-glutamate 5-semialdehyde
Step 1 of 1: pyrroline-5-carboxylate reductase (EC 1.5.1.2). Genes: proC (HOV93_22540, A0A7V9A791)
  L-proline + NAD(+) = (S)-1-pyrroline-5-carboxylate + NADH + 2 H(+) [RHEA:14105]
  L-proline + NADP(+) = (S)-1-pyrroline-5-carboxylate + NADPH + 2 H(+) [RHEA:14109]

Pathway: L-proline biosynthesis (amino-acid biosynthesis) in Bremerella alba.
